MapMan bin: RNA processing > pre-mRNA splicing > U2-type-intron-specific major spliceosome > U2 small nuclear ribonucleoprotein particle (snRNP) > protein factor (U2A)
Species: Solanum lycopersicum
Database: MapMan bin assignment (PLAZA 5.0)
Identifier: 16.2.1.2.1
Parent bin: RNA processing > pre-mRNA splicing > U2-type-intron-specific major spliceosome > U2 small nuclear ribonucleoprotein particle (snRNP)

Genes assigned to this bin (1):
- LOC101248760 (U2 small nuclear ribonucleoprotein A')
